7,8-dihydroneopterin triphosphate biosynthesis in Porphyromonas macacae

Class: Cofactor biosynthesis. Proteins placed by automatic annotation (unreviewed entries).

Sub-pathway: 7,8-dihydroneopterin triphosphate from GTP
Step 1 of 1: GTP cyclohydrolase I (EC 3.5.4.16). Genes: folE (HQ47_00050, A0A0A2GJA4)
  GTP + H2O = 7,8-dihydroneopterin 3'-triphosphate + formate + H(+) [RHEA:17473]
